Organism: Setaria italica
Source: PlantRegMap
Method: promoter motif matches that lie in conserved elements or pass the FunTFBS conservation filter

Targets with a functional binding site (FunTFBS) (195):
Seita.7G071800 Seita.5G272100 Seita.2G248500 Seita.7G240300 Seita.6G254400 Seita.3G023900 Seita.9G421000 Seita.5G307700 Seita.2G335900 Seita.9G475900 Seita.2G405400 Seita.8G190800 Seita.2G185000 Seita.5G039700 Seita.4G266400 Seita.1G067300 Seita.1G319900 Seita.4G140200 Seita.1G369500 Seita.1G069400 Seita.6G236100 Seita.9G115800 Seita.4G022900 Seita.2G395800 Seita.1G369000
Seita.5G119400 Seita.1G108500 Seita.5G098700 Seita.6G199300 Seita.3G395400 Seita.5G269600 Seita.7G075400 Seita.6G053700 Seita.6G223200 Seita.1G000200 Seita.9G517800 Seita.4G212700 Seita.9G489700 Seita.3G373000 Seita.3G080400 Seita.1G164600 Seita.8G043200 Seita.7G159400 Seita.3G201200 Seita.8G123100 Seita.6G166500 Seita.7G067200 Seita.5G148300 Seita.3G028800 Seita.5G384800
Seita.8G130600 Seita.7G067300 Seita.5G184600 Seita.5G223600 Seita.2G412800 Seita.J015600 Seita.7G053300 Seita.7G141600 Seita.9G131400 Seita.2G119500 Seita.9G307800 Seita.6G124400 Seita.2G221300 Seita.7G133100 Seita.7G015800 Seita.1G117200 Seita.8G141500 Seita.4G236700 Seita.4G247900 Seita.3G203000 Seita.9G234100 Seita.1G090600 Seita.7G284800 Seita.2G197100 Seita.7G066500
Seita.6G073100 Seita.1G092500 Seita.2G297100 Seita.9G320300 Seita.8G180800 Seita.2G328800 Seita.3G269200 Seita.5G044000 Seita.8G008500 Seita.3G331600 Seita.6G218000 Seita.1G351800 Seita.3G321200 Seita.9G368600 Seita.5G072100 Seita.9G005600 Seita.2G287800 Seita.1G048800 Seita.3G186700 Seita.6G084200 Seita.1G320000 Seita.3G229000 Seita.1G032800 Seita.9G252900 Seita.4G277500
Seita.3G037200 Seita.9G531800 Seita.8G134500 Seita.2G242100 Seita.6G084300 Seita.4G266800 Seita.3G359800 Seita.5G003100 Seita.9G355900 Seita.3G028900 Seita.8G142200 Seita.9G052700 Seita.7G210200 Seita.9G108200 Seita.5G272200 Seita.5G254200 Seita.2G182900 Seita.4G193400 Seita.4G025400 Seita.5G242900 Seita.2G069300 Seita.7G202300 Seita.7G078600 Seita.J015500 Seita.6G254300
Seita.5G471100 Seita.9G393700 Seita.7G231400 Seita.1G014000 Seita.7G078800 Seita.1G373400 Seita.5G002400 Seita.7G012400 Seita.1G079900 Seita.9G474400 Seita.5G102000 Seita.5G122900 Seita.2G149300 Seita.1G269800 Seita.8G235900 Seita.4G272400 Seita.5G412000 Seita.7G160600 Seita.3G408800 Seita.6G057600 Seita.9G154300 Seita.1G280400 Seita.1G287700 Seita.3G069700 Seita.2G097100
Seita.6G166300 Seita.9G330300 Seita.7G280100 Seita.4G185800 Seita.4G180800 Seita.5G221000 Seita.7G222800 Seita.5G048400 Seita.7G312400 Seita.4G194800 Seita.7G223000 Seita.6G166200 Seita.5G401400 Seita.7G187500 Seita.J020900 Seita.1G140700 Seita.3G043800 Seita.8G079600 Seita.1G319500 Seita.5G166900 Seita.5G069700 Seita.3G160500 Seita.5G451500 Seita.9G463600 Seita.4G145300
Seita.6G223100 Seita.6G052500 Seita.5G052700 Seita.7G021100 Seita.3G012800 Seita.7G040900 Seita.6G102900 Seita.9G115100 Seita.3G406100 Seita.3G160600 Seita.2G111400 Seita.J005900 Seita.1G055300 Seita.9G554300 Seita.2G083500 Seita.5G235700 Seita.5G150300 Seita.7G266900 Seita.2G117300 Seita.6G007500

Targets with a motif in a conserved element (521):
Seita.1G007800 Seita.1G009800 Seita.1G009900 Seita.1G027000 Seita.1G030100 Seita.1G032900 Seita.1G034200 Seita.1G052300 Seita.1G052400 Seita.1G058600 Seita.1G067900 Seita.1G068000 Seita.1G069300 Seita.1G072200 Seita.1G081200 Seita.1G081300 Seita.1G090900 Seita.1G092600 Seita.1G099900 Seita.1G113300 Seita.1G126000 Seita.1G149200 Seita.1G158700 Seita.1G159800 Seita.1G162000
Seita.1G164200 Seita.1G165600 Seita.1G167600 Seita.1G171300 Seita.1G175200 Seita.1G185300 Seita.1G199200 Seita.1G199300 Seita.1G204500 Seita.1G210900 Seita.1G211300 Seita.1G213900 Seita.1G224900 Seita.1G227400 Seita.1G237000 Seita.1G237700 Seita.1G254200 Seita.1G261300 Seita.1G262900 Seita.1G264900 Seita.1G285200 Seita.1G294800 Seita.1G304500 Seita.1G316900 Seita.1G319800
Seita.1G337500 Seita.1G357300 Seita.1G359700 Seita.1G372400 Seita.1G372800 Seita.1G372900 Seita.2G013900 Seita.2G024300 Seita.2G030400 Seita.2G043300 Seita.2G046100 Seita.2G046200 Seita.2G047800 Seita.2G061100 Seita.2G078400 Seita.2G079600 Seita.2G088400 Seita.2G099400 Seita.2G104200 Seita.2G136900 Seita.2G140600 Seita.2G144000 Seita.2G148400 Seita.2G155900 Seita.2G156500
Seita.2G158000 Seita.2G159000 Seita.2G184400 Seita.2G194000 Seita.2G195300 Seita.2G204400 Seita.2G207400 Seita.2G210300 Seita.2G213500 Seita.2G216900 Seita.2G219800 Seita.2G229900 Seita.2G236600 Seita.2G253800 Seita.2G256900 Seita.2G260000 Seita.2G261600 Seita.2G269400 Seita.2G274400 Seita.2G274500 Seita.2G301300 Seita.2G306200 Seita.2G317400 Seita.2G331200 Seita.2G331300
Seita.2G333800 Seita.2G343500 Seita.2G343700 Seita.2G347300 Seita.2G349400 Seita.2G353600 Seita.2G364900 Seita.2G375500 Seita.2G385500 Seita.2G385600 Seita.2G387400 Seita.2G389400 Seita.2G392500 Seita.2G394500 Seita.2G400600 Seita.2G407800 Seita.3G005000 Seita.3G010300 Seita.3G012400 Seita.3G015300 Seita.3G015500 Seita.3G028200 Seita.3G041700 Seita.3G042200 Seita.3G044000
Seita.3G049600 Seita.3G051500 Seita.3G052200 Seita.3G054500 Seita.3G055500 Seita.3G055900 Seita.3G062000 Seita.3G073000 Seita.3G076200 Seita.3G088000 Seita.3G093600 Seita.3G099200 Seita.3G100800 Seita.3G101500 Seita.3G109200 Seita.3G115200 Seita.3G116700 Seita.3G123700 Seita.3G135900 Seita.3G137700 Seita.3G144600 Seita.3G144700 Seita.3G153600 Seita.3G161500 Seita.3G164300
Seita.3G165300 Seita.3G172600 Seita.3G176500 Seita.3G177100 Seita.3G183800 Seita.3G184400 Seita.3G191700 Seita.3G207700 Seita.3G210000 Seita.3G224700 Seita.3G227000 Seita.3G242400 Seita.3G246300 Seita.3G247300 Seita.3G249300 Seita.3G251400 Seita.3G262500 Seita.3G264600 Seita.3G276700 Seita.3G307200 Seita.3G314900 Seita.3G319200 Seita.3G319400 Seita.3G324900 Seita.3G327800
Seita.3G334500 Seita.3G339100 Seita.3G340400 Seita.3G344900 Seita.3G354500 Seita.3G364000 Seita.3G364200 Seita.3G364400 Seita.3G381600 Seita.3G388300 Seita.3G395100 Seita.4G018700 Seita.4G036600 Seita.4G050000 Seita.4G057600 Seita.4G060300 Seita.4G060700 Seita.4G060800 Seita.4G062700 Seita.4G077400 Seita.4G083900 Seita.4G084600 Seita.4G086700 Seita.4G091000 Seita.4G092900
Seita.4G097900 Seita.4G101800 Seita.4G101900 Seita.4G108600 Seita.4G112400 Seita.4G115200 Seita.4G124500 Seita.4G141500 Seita.4G147300 Seita.4G154500 Seita.4G159700 Seita.4G170500 Seita.4G186200 Seita.4G189900 Seita.4G190700 Seita.4G191300 Seita.4G192500 Seita.4G196500 Seita.4G206600 Seita.4G207600 Seita.4G210400 Seita.4G211300 Seita.4G215600 Seita.4G217600 Seita.4G218600
Seita.4G240000 Seita.4G240200 Seita.4G253200 Seita.4G255400 Seita.4G261400 Seita.4G278800 Seita.4G279500 Seita.4G287400 Seita.5G001100 Seita.5G020100 Seita.5G027000 Seita.5G032200 Seita.5G040100 Seita.5G044600 Seita.5G045200 Seita.5G058500 Seita.5G058600 Seita.5G060500 Seita.5G065100 Seita.5G069600 Seita.5G071800 Seita.5G075700 Seita.5G085200 Seita.5G087800 Seita.5G088200
Seita.5G090200 Seita.5G090800 Seita.5G105000 Seita.5G105100 Seita.5G106200 Seita.5G124700 Seita.5G124900 Seita.5G125800 Seita.5G127800 Seita.5G128100 Seita.5G129300 Seita.5G129400 Seita.5G129500 Seita.5G135300 Seita.5G137200 Seita.5G141300 Seita.5G142700 Seita.5G143100 Seita.5G145900 Seita.5G156300 Seita.5G183700 Seita.5G185500 Seita.5G200900 Seita.5G207900 Seita.5G211300
Seita.5G216700 Seita.5G219300 Seita.5G227300 Seita.5G230300 Seita.5G236400 Seita.5G249300 Seita.5G256100 Seita.5G258600 Seita.5G259500 Seita.5G261000 Seita.5G268500 Seita.5G299300 Seita.5G310300 Seita.5G311600 Seita.5G315100 Seita.5G316700 Seita.5G317800 Seita.5G319500 Seita.5G326500 Seita.5G331200 Seita.5G337000 Seita.5G337400 Seita.5G338600 Seita.5G340400 Seita.5G355300
Seita.5G386300 Seita.5G389500 Seita.5G394500 Seita.5G398300 Seita.5G400200 Seita.5G401000 Seita.5G405800 Seita.5G406800 Seita.5G407100 Seita.5G423200 Seita.5G427800 Seita.5G428400 Seita.5G443900 Seita.5G446800 Seita.5G466700 Seita.6G003000 Seita.6G013100 Seita.6G017800 Seita.6G032700 Seita.6G039900 Seita.6G047700 Seita.6G051500 Seita.6G053800 Seita.6G057200 Seita.6G078100
Seita.6G089300 Seita.6G090700 Seita.6G091000 Seita.6G091900 Seita.6G100800 Seita.6G101800 Seita.6G122700 Seita.6G122900 Seita.6G123100 Seita.6G123200 Seita.6G126100 Seita.6G168500 Seita.6G168700 Seita.6G183200 Seita.6G204700 Seita.6G207400 Seita.6G213100 Seita.6G213700 Seita.6G221500 Seita.6G226500 Seita.6G235400 Seita.6G246100 Seita.6G252900 Seita.7G001900 Seita.7G015100
Seita.7G028400 Seita.7G044800 Seita.7G080300 Seita.7G080500 Seita.7G094300 Seita.7G099400 Seita.7G103000 Seita.7G106000 Seita.7G108700 Seita.7G128900 Seita.7G132100 Seita.7G133000 Seita.7G134700 Seita.7G141700 Seita.7G146800 Seita.7G149200 Seita.7G149400 Seita.7G149900 Seita.7G167200 Seita.7G170200 Seita.7G182900 Seita.7G191400 Seita.7G199300 Seita.7G202100 Seita.7G202400
Seita.7G210500 Seita.7G218100 Seita.7G221700 Seita.7G225800 Seita.7G229200 Seita.7G232700 Seita.7G241200 Seita.7G246700 Seita.7G247600 Seita.7G262700 Seita.7G267000 Seita.7G269900 Seita.7G297500 Seita.7G297600 Seita.7G304400 Seita.7G320100 Seita.8G014800 Seita.8G030500 Seita.8G034600 Seita.8G037500 Seita.8G040900 Seita.8G042700 Seita.8G050600 Seita.8G074100 Seita.8G080900
Seita.8G092200 Seita.8G095900 Seita.8G106700 Seita.8G133300 Seita.8G166000 Seita.8G178700 Seita.8G180500 Seita.8G198600 Seita.8G220800 Seita.8G249700 Seita.9G026100 Seita.9G033400 Seita.9G041300 Seita.9G043300 Seita.9G046600 Seita.9G053900 Seita.9G056600 Seita.9G057300 Seita.9G063700 Seita.9G075000 Seita.9G077200 Seita.9G079100 Seita.9G079800 Seita.9G080000 Seita.9G080500
Seita.9G085000 Seita.9G087100 Seita.9G087200 Seita.9G090800 Seita.9G095400 Seita.9G097700 Seita.9G099200 Seita.9G099500 Seita.9G113200 Seita.9G114000 Seita.9G119400 Seita.9G128700 Seita.9G142500 Seita.9G165800 Seita.9G175100 Seita.9G196000 Seita.9G213200 Seita.9G233400 Seita.9G235800 Seita.9G244800 Seita.9G254300 Seita.9G276300 Seita.9G294700 Seita.9G301000 Seita.9G312400
Seita.9G312700 Seita.9G314300 Seita.9G315400 Seita.9G320400 Seita.9G327600 Seita.9G330200 Seita.9G336400 Seita.9G337800 Seita.9G341400 Seita.9G368500 Seita.9G400400 Seita.9G406100 Seita.9G414500 Seita.9G414600 Seita.9G415500 Seita.9G418900 Seita.9G419900 Seita.9G425200 Seita.9G425400 Seita.9G433000 Seita.9G433100 Seita.9G437100 Seita.9G441400 Seita.9G448700 Seita.9G453700
Seita.9G459800 Seita.9G467800 Seita.9G470800 Seita.9G476000 Seita.9G490500 Seita.9G492400 Seita.9G492900 Seita.9G503800 Seita.9G521100 Seita.9G523500 Seita.9G524200 Seita.9G527100 Seita.9G533900 Seita.9G540300 Seita.9G543000 Seita.9G543800 Seita.9G547000 Seita.9G553200 Seita.9G556100 Seita.9G557600 Seita.9G558900 Seita.9G560600 Seita.9G564500 Seita.9G572300 Seita.9G572400
Seita.J009100 Seita.J010400 Seita.J013100 Seita.J013500 Seita.J013900 Seita.J014000 Seita.J014100 Seita.J014200 Seita.J014600 Seita.J014800 Seita.J015200 Seita.J015400 Seita.J016000 Seita.J016100 Seita.J017500 Seita.J018400 Seita.J018500 Seita.J019100 Seita.J020400 Seita.J020500 Seita.J021500

Regulon: Seita.4G020600 targets
